Pathway: Cocaine addiction - Macaca fascicularis (crab-eating macaque)
KEGG pathway mcf05030
Organism: Macaca fascicularis (crab-eating macaque) (Eukaryotes > Animals > Mammals > Primates)
Derived from the reference map by orthology, which does not show that the pathway is active here.
Class: Human Diseases > Substance dependence

Drug addiction is a chronic, relapsing disorder in which compulsive drug-seeking and drug-taking behavior persists despite serious negative consequences.There is strong evidence that the dopaminergic system that projects from the ventral tegmental area (VTA) of the midbrain to the nucleus accumbens (NAc), and to other forebrain sites, is the major substrate of reward and reinforcement for both natural rewards and addictive drugs. Cocaine binds strongly to the dopamine-reuptake transporter, preventing the reuptake of dopamine into the nerve terminal. Because of this blocking effect, dopamine remains at high concentrations in the synapse and continues to affect adjacent neurons, producing the characteristic cocaine "high." Activated D1 receptor activates the PKA signaling pathway, and this pathway plays a critical role in mediating the behavioral responses to cocaine administration. Cocaine-induced neuroadaptations, including dopamine depletion, may underlie craving and hedonic dysregulation.

Interactions and regulation (reference wiring, genes placed by orthology):
  L-Glutamate activates GRM2/GRM3.
  GRM2/GRM3 activates GNAI2/GNAI3/GNAI1.
  GNAI2/GNAI3/GNAI1 inhibits ADCY5.
  ADCY5 activates 3',5'-Cyclic AMP.
  3',5'-Cyclic AMP activates PRKACB/PRKACG/PRKACA.
  Dopamine activates DRD1 and DRD2.
  DRD2 activates GNAI2/GNAI3/GNAI1.
  DRD1 activates GNAS/107126444 [GNAS].
  GNAS/107126444 [GNAS] activates ADCY5.
  Cocaine (USP) inhibits SLC6A3.
  PRKACB/PRKACG/PRKACA activates CREB1 group (CREB1, ATF2, ATF4, CREB3L4, CREB3L3, CREB3, CREB3L1, CREB3L2, CREB5, ATF6B).
  CREB1 group induces expression of PDYN and BDNF.
  GPSM1 inhibits GNAI2/GNAI3/GNAI1.
  RGS9 inhibits GNAI2/GNAI3/GNAI1.
  GRIN1 group (GRIN1, GRIN2A, GRIN2B, GRIN2C, GRIN2D, GRIN3A, GRIN3B) binds DLG4.
  CDK5R1 binds CDK5.
  CDK5 activates DLG4 and PPP1R1B by phosphorylation.
  PPP1R1B inhibits PRKACB/PRKACG/PRKACA.
  The complex of JUN + FOSB induces expression of GRIA2, NFKB1/RELA and CDK5.

Genes:
  MAOB (101925100): amine oxidase [flavin-containing] B isoform X1 [K00274; EC 1.4.3.4]
  MAOA (102146667): amine oxidase [flavin-containing] A isoform X1 [K00274; EC 1.4.3.4]
  TH (102134074): tyrosine 3-monooxygenase isoform X1 [K00501; EC 1.14.16.2]
  DDC (102119567): aromatic-L-amino-acid decarboxylase [K01593; EC 4.1.1.28, 4.1.1.105]
  CDK5 (101865873): cyclin-dependent kinase 5 isoform X1 [K02090; EC 2.7.11.22]
  NFKB1 (102138273): nuclear factor NF-kappa-B p105 subunit isoform X3 [K02580]
  DRD1 (102129233): D(1A) dopamine receptor [K04144]
  DRD2 (102120020): D(2) dopamine receptor isoform X1 [K04145]
  PRKACB (101926461): cAMP-dependent protein kinase catalytic subunit beta isoform X3 [K04345; EC 2.7.11.11]
  PRKACG (102117414): cAMP-dependent protein kinase catalytic subunit gamma [K04345; EC 2.7.11.11]
  PRKACA (102142443): cAMP-dependent protein kinase catalytic subunit alpha [K04345; EC 2.7.11.11]
  BDNF (102126294): neurotrophic factor BDNF precursor form isoform X1 [K04355]
  ATF4 (102117938): cyclic AMP-dependent transcription factor ATF-4 [K04374]
  JUN (102126446): transcription factor Jun [K04448]
  ATF2 (101925838): cyclic AMP-dependent transcription factor ATF-2 isoform X1 [K04450]
  GRM2 (102126215): metabotropic glutamate receptor 2 isoform X2 [K04605]
  GRM3 (101925540): metabotropic glutamate receptor 3 isoform X1 [K04606]
  GNAI2 (101926144): guanine nucleotide-binding protein G(I) subunit alpha-2 [K04630]
  GNAI3 (102119905): guanine nucleotide-binding protein G(I) subunit alpha-3 [K04630]
  GNAI1 (102140224): guanine nucleotide-binding protein G(I) subunit alpha-1 isoform X1 [K04630]
  GNAS (102145630): guanine nucleotide-binding protein G(s) subunit alpha isoform X15 [K04632]
  107126444: neuroendocrine secretory protein 55 [K04632]
  RELA (101867324): transcription factor p65 isoform X1 [K04735]
  SLC6A3 (102142756): sodium-dependent dopamine transporter [K05036]
  GRIA2 (102133810): glutamate receptor 2 isoform X1 [K05198]
  GRIN1 (102115033): glutamate receptor ionotropic, NMDA 1 isoform X2 [K05208]
  GRIN2A (102123126): glutamate receptor ionotropic, NMDA 2A isoform X1 [K05209]
  GRIN2B (101866879): glutamate receptor ionotropic, NMDA 2B [K05210]
  GRIN2C (102135755): glutamate receptor ionotropic, NMDA 2C isoform X1 [K05211]
  GRIN2D (102142969): glutamate receptor ionotropic, NMDA 2D isoform X2 [K05212]
  GRIN3A (102126571): glutamate receptor ionotropic, NMDA 3A isoform X1 [K05213]
  GRIN3B (102127986): glutamate receptor ionotropic, NMDA 3B isoform X1 [K05214]
  CREB1 (102141699): cyclic AMP-responsive element-binding protein 1 isoform X2 [K05870]
  ADCY5 (102135142): adenylate cyclase type 5 isoform X1 [K08045; EC 4.6.1.1]
  SLC18A2 (102119311): synaptic vesicular amine transporter [K08155]
  SLC18A1 (102131054): chromaffin granule amine transporter [K08155]
  FOSB (102119199): protein fosB isoform X1 [K09029]
  CREB5 (102123367): cyclic AMP-responsive element-binding protein 5 isoform X1 [K09047]
  CREB3L4 (102134095): cyclic AMP-responsive element-binding protein 3-like protein 4 isoform X2 [K09048]
  CREB3L3 (102136437): cyclic AMP-responsive element-binding protein 3-like protein 3 isoform X1 [K09048]
  CREB3 (102139679): cyclic AMP-responsive element-binding protein 3 [K09048]
  CREB3L1 (102142378): cyclic AMP-responsive element-binding protein 3-like protein 1 [K09048]
  CREB3L2 (102146405): cyclic AMP-responsive element-binding protein 3-like protein 2 isoform X1 [K09048]
  ATF6B (102129446): cyclic AMP-dependent transcription factor ATF-6 beta isoform X1 [K09049]
  CDK5R1 (102128628): cyclin-dependent kinase 5 activator 1 [K11716]
  DLG4 (101865770): disks large homolog 4 isoform X3 [K11828]
  RGS9 (102133612): regulator of G-protein signaling 9 [K13765]
  PPP1R1B (102143463): protein phosphatase 1 regulatory subunit 1B isoform X1 [K15494]
  GPSM1 (102145199): G-protein signaling modulator 1 [K15839]
  PDYN (102136704): proenkephalin-B [K15840]
